Pyridoxine 5'-phosphate biosynthesis in Shigella flexneri

Class: Cofactor biosynthesis. Proteins placed by automatic annotation (unreviewed entries).

Sub-pathway: pyridoxine 5'-phosphate from D-erythrose 4-phosphate
Step 5 of 5: pyridoxine 5'-phosphate synthase (EC 2.6.99.2). Genes: pdxJ (SF2626, A0A2S4MZ52)
  3-amino-2-oxopropyl phosphate + 1-deoxy-D-xylulose 5-phosphate = pyridoxine 5'-phosphate + phosphate + 2 H2O + H(+) [RHEA:15265]
